# LOC103856965 targets

Organism: Brassica rapa
Source: PlantRegMap
Method: promoter motif matches that lie in conserved elements or pass the FunTFBS conservation filter

Targets with a functional binding site (FunTFBS) (43):
LOC103838100, LOC103873628, LOC103845574, LOC103875276, LOC103866440, LOC103839744, LOC103851629, LOC103865132, LOC103849727, LOC103854101, LOC103869625, LOC103846680, LOC103868369, LOC103840504, LOC103873710, LOC103871775, LOC103842592, LOC103872523, LOC103869065, LOC103857012, LOC103864562, LOC103834274, LOC103846669, LOC103846911, LOC103827613,
LOC103833955, LOC103837115, LOC103836245, LOC103850655, LOC103829806, LOC103834567, LOC103849843, LOC103851256, LOC103859249, LOC103860114, LOC103851070, LOC103852865, LOC103872983, LOC103841248, LOC103839403, LOC103861296, LOC103869164, LOC103837225

Targets with a motif in a conserved element (238):
LOC103827579, LOC103827632, LOC103827946, LOC103827978, LOC103828007, LOC103828397, LOC103828742, LOC103828776, LOC103829152, LOC103829153, LOC103829635, LOC103829808, LOC103829958, LOC103830057, LOC103830095, LOC103830114, LOC103830323, LOC103830662, LOC103830842, LOC103830843, LOC103830845, LOC103830926, LOC103831222, LOC103831235, LOC103831306,
LOC103831316, LOC103831369, LOC103831409, LOC103831777, LOC103832083, LOC103832139, LOC103832590, LOC103832718, LOC103832796, LOC103833395, LOC103833980, LOC103834057, LOC103834300, LOC103834356, LOC103834495, LOC103834950, LOC103835095, LOC103835113, LOC103835148, LOC103835362, LOC103835453, LOC103835788, LOC103836051, LOC103836309, LOC103836467,
LOC103836469, LOC103836867, LOC103836884, LOC103837042, LOC103837104, LOC103837349, LOC103837902, LOC103838241, LOC103838346, LOC103838437, LOC103838966, LOC103839434, LOC103839662, LOC103839844, LOC103839919, LOC103839956, LOC103840281, LOC103840307, LOC103840685, LOC103840710, LOC103840865, LOC103841260, LOC103841373, LOC103841644, LOC103841724,
LOC103841753, LOC103842561, LOC103843013, LOC103843197, LOC103843202, LOC103843480, LOC103843599, LOC103843819, LOC103843823, LOC103843954, LOC103843988, LOC103844277, LOC103845057, LOC103845087, LOC103845153, LOC103845313, LOC103845316, LOC103845515, LOC103845636, LOC103845637, LOC103846605, LOC103846656, LOC103846917, LOC103847345, LOC103847367,
LOC103847863, LOC103848225, LOC103848419, LOC103848578, LOC103849805, LOC103849907, LOC103850062, LOC103850527, LOC103850861, LOC103850888, LOC103851288, LOC103851425, LOC103851461, LOC103851528, LOC103851557, LOC103851762, LOC103851821, LOC103851895, LOC103852045, LOC103852609, LOC103852955, LOC103853098, LOC103853629, LOC103853883, LOC103853934,
LOC103854430, LOC103854906, LOC103854988, LOC103855046, LOC103855363, LOC103855508, LOC103855697, LOC103855704, LOC103856054, LOC103856089, LOC103856130, LOC103856580, LOC103856906, LOC103857095, LOC103857107, LOC103857312, LOC103857675, LOC103857867, LOC103857980, LOC103858856, LOC103859103, LOC103859245, LOC103859397, LOC103859507, LOC103859514,
LOC103859893, LOC103860064, LOC103860605, LOC103860622, LOC103861118, LOC103861349, LOC103861563, LOC103861720, LOC103861721, LOC103862329, LOC103862374, LOC103862456, LOC103862473, LOC103862737, LOC103863821, LOC103863829, LOC103863880, LOC103863886, LOC103863908, LOC103864019, LOC103864052, LOC103864242, LOC103864298, LOC103864461, LOC103864545,
LOC103864723, LOC103864778, LOC103864815, LOC103865268, LOC103865463, LOC103865481, LOC103865594, LOC103865620, LOC103865880, LOC103866047, LOC103866053, LOC103866166, LOC103866388, LOC103866389, LOC103866423, LOC103866551, LOC103866661, LOC103867016, LOC103867171, LOC103867227, LOC103867233, LOC103867412, LOC103867624, LOC103867741, LOC103869049,
LOC103869315, LOC103869406, LOC103869489, LOC103869649, LOC103869687, LOC103870078, LOC103870175, LOC103870198, LOC103870446, LOC103870804, LOC103870862, LOC103870879, LOC103871479, LOC103871728, LOC103871751, LOC103871818, LOC103872300, LOC103872460, LOC103872566, LOC103872817, LOC103873256, LOC103873402, LOC103873904, LOC103874212, LOC103874238,
LOC103874240, LOC103874362, LOC103874494, LOC103874751, LOC103875184, MIR5712, TRNAA-CGC, TRNAE-CUC, TRNAK-UUU, TRNAN-GUU, TRNAR-ACG, TRNAR-CCU, TRNAV-AAC

Product: floral homeotic protein AGAMOUS
